Peptidoglycan biosynthesis in Evtepia gabavorous

Class: Cell wall biogenesis. Proteins placed by automatic annotation (unreviewed entries).

Member: D-alanine--D-alanine ligase (EC 6.3.2.4). Genes: vanG (DV520_08470, A0A3E2B2P3), ddl (DV520_02305, A0A3E2B6B7)
  2 D-alanine + ATP = D-alanyl-D-alanine + ADP + phosphate + H(+) [RHEA:11224]
Member: UDP-N-acetylmuramate dehydrogenase (EC 1.3.1.98). Genes: murB (DV520_02115, A0A3E2B603)
  UDP-N-acetyl-alpha-D-muramate + NADP(+) = UDP-N-acetyl-3-O-(1-carboxyvinyl)-alpha-D-glucosamine + NADPH + H(+) [RHEA:12248]
Member: glutamate racemase (EC 5.1.1.3). Genes: murI (DV520_01695, A0A3E2B5T7)
  L-glutamate = D-glutamate [RHEA:12813]
Member: acetylglutamate kinase (EC 2.7.2.8). Genes: argB (DV520_07765, A0A3E2B2X7)
  N-acetyl-L-glutamate + ATP = N-acetyl-L-glutamyl 5-phosphate + ADP [RHEA:14629]
Member: UDP-N-acetylmuramoyl-L-alanine--D-glutamate ligase (EC 6.3.2.9). Genes: murD (DV520_01065, A0A3E2B6T8)
  UDP-N-acetyl-alpha-D-muramoyl-L-alanine + D-glutamate + ATP = UDP-N-acetyl-alpha-D-muramoyl-L-alanyl-D-glutamate + ADP + phosphate + H(+) [RHEA:16429]
Member: UDP-N-acetylglucosamine 1-carboxyvinyltransferase (EC 2.5.1.7). Genes: murA (DV520_11130, A0A3E2B149), murA (DV520_00185, A0A3E2B6E1)
  phosphoenolpyruvate + UDP-N-acetyl-alpha-D-glucosamine = UDP-N-acetyl-3-O-(1-carboxyvinyl)-alpha-D-glucosamine + phosphate [RHEA:18681]
Member: UDP-N-acetylmuramate--L-alanine ligase (EC 6.3.2.8). Genes: murC (DV520_02625, A0A3E2B5C4)
  UDP-N-acetyl-alpha-D-muramate + L-alanine + ATP = UDP-N-acetyl-alpha-D-muramoyl-L-alanine + ADP + phosphate + H(+) [RHEA:23372]
Member: UDP-N-acetylmuramoyl-L-alanyl-D-glutamate--2,6-diaminopimelate ligase (EC 6.3.2.13). Genes: murE (DV520_11110, A0A3E2B134)
  UDP-N-acetyl-alpha-D-muramoyl-L-alanyl-D-glutamate + meso-2,6-diaminopimelate + ATP = UDP-N-acetyl-alpha-D-muramoyl-L-alanyl-gamma-D-glutamyl-meso-2,6-diaminopimelate + ADP + phosphate + H(+) [RHEA:23676]
Member: peptidoglycan glycosyltransferase (EC 2.4.99.28). Genes: DV520_00600 (A0A3E2B6L8)
  [GlcNAc-(1->4)-Mur2Ac(oyl-L-Ala-gamma-D-Glu-L-Lys-D-Ala-D-Ala)](n)-di-trans,octa-cis-undecaprenyl diphosphate + beta-D-GlcNAc-(1->4)-Mur2Ac(oyl-L-Ala-gamma-D-Glu-L-Lys-D-Ala-D-Ala)-di-trans,octa-cis-undecaprenyl diphosphate = [GlcNAc-(1->4)-Mur2Ac(oyl-L-Ala-gamma-D-Glu-L-Lys-D-Ala-D-Ala)](n+1)-di-trans,octa-cis-undecaprenyl diphosphate + di-trans,octa-cis-undecaprenyl diphosphate + H(+) [RHEA:23708]
Member: UDP-N-acetylmuramoyl-tripeptide--D-alanyl-D-alanine ligase (EC 6.3.2.10). Genes: murF (DV520_02310, A0A3E2B649)
  D-alanyl-D-alanine + UDP-N-acetyl-alpha-D-muramoyl-L-alanyl-gamma-D-glutamyl-meso-2,6-diaminopimelate + ATP = UDP-N-acetyl-alpha-D-muramoyl-L-alanyl-gamma-D-glutamyl-meso-2,6-diaminopimeloyl-D-alanyl-D-alanine + ADP + phosphate + H(+) [RHEA:28374]
Member: phospho-N-acetylmuramoyl-pentapeptide-transferase (EC 2.7.8.13). Genes: mraY (DV520_11115, A0A3E2B100)
  UDP-N-acetyl-alpha-D-muramoyl-L-alanyl-gamma-D-glutamyl-meso-2,6-diaminopimeloyl-D-alanyl-D-alanine + di-trans,octa-cis-undecaprenyl phosphate = di-trans,octa-cis-undecaprenyl diphospho-N-acetyl-alpha-D-muramoyl-L-alanyl-D-glutamyl-meso-2,6-diaminopimeloyl-D-alanyl-D-alanine + UMP [RHEA:28386]
Member: undecaprenyldiphospho-muramoylpentapeptide beta-N-acetylglucosaminyltransferase (EC 2.4.1.227). Genes: murG (DV520_11125, A0A3E2B101)
  di-trans,octa-cis-undecaprenyl diphospho-N-acetyl-alpha-D-muramoyl-L-alanyl-D-glutamyl-meso-2,6-diaminopimeloyl-D-alanyl-D-alanine + UDP-N-acetyl-alpha-D-glucosamine = di-trans,octa-cis-undecaprenyl diphospho-[N-acetyl-alpha-D-glucosaminyl-(1->4)]-N-acetyl-alpha-D-muramoyl-L-alanyl-D-glutamyl-meso-2,6-diaminopimeloyl-D-alanyl-D-alanine + UDP + H(+) [RHEA:31227]
Other members. Genes: DV520_10290 (A0A3E2B1P1), DV520_06010 (A0A3E2B3Z9), DV520_00170 (A0A3E2B6K6)
